# LOC106303513 targets

Organism: Brassica oleracea
Source: PlantRegMap
Method: promoter motif matches that lie in conserved elements or pass the FunTFBS conservation filter

Targets with a functional binding site (FunTFBS) (24):
LOC106296253, LOC106296485, LOC106297233, LOC106298070, LOC106303811, LOC106304693, LOC106305122, LOC106306346, LOC106310130, LOC106311549, LOC106316222, LOC106319518, LOC106320234, LOC106320776, LOC106322493, LOC106325169, LOC106325356, LOC106328898, LOC106331911, LOC106336821, LOC106340245, LOC106340597, LOC106342688, TRNAV-AAC

Targets with a motif in a conserved element (229):
LOC106319601, LOC106336332, LOC106321175, LOC106307420, LOC106303790, LOC106310426, LOC106323648, LOC106297064, LOC106293568, LOC106294443, LOC106323469, LOC106296417, LOC106316407, LOC106312788, TRNAA-AGC, LOC106337392, LOC106300158, LOC106300098, LOC106304977, LOC106307373, LOC106298400, LOC106294451, LOC106334833, LOC106300237, LOC106305797,
LOC106338561, LOC106329510, LOC106334522, LOC106307847, LOC106310936, LOC106343770, LOC106319998, LOC106308435, LOC106343230, LOC106294100, LOC106325542, LOC106341391, LOC106332280, LOC106327206, LOC106325032, LOC106296985, LOC106311064, LOC106304296, LOC106323594, LOC106330759, LOC106313548, LOC106302191, LOC106324786, LOC106293715, LOC106313074,
LOC106310847, LOC106308618, LOC106319499, LOC106304913, LOC106296721, LOC106339304, nad9, LOC106316420, LOC106318981, LOC106312598, LOC106337412, LOC106344790, LOC106308446, LOC106327339, LOC106335167, LOC106335085, LOC106295254, LOC106332760, LOC106312743, LOC106341748, LOC106310522, LOC106300619, LOC106311906, LOC106299123, LOC106299144,
LOC106301348, LOC106297815, LOC106307070, LOC106329531, LOC106309844, LOC106293774, LOC106328315, LOC106340122, LOC106297702, LOC106341451, LOC106301115, LOC106326091, LOC106327834, LOC106308011, LOC106307853, LOC106312461, LOC106326741, LOC106335402, TRNAE-CUC, LOC106339890, LOC106319411, LOC106316144, LOC106300839, LOC106301010, LOC106312034,
LOC106304935, LOC106344133, LOC106329007, LOC106333184, LOC106313300, LOC106341512, LOC106300815, LOC106303794, LOC106318081, LOC106294968, LOC106301619, LOC106292900, LOC106300034, LOC106318180, LOC106300556, LOC106299015, LOC106325551, LOC106339384, LOC106334943, LOC106309987, LOC106340399, LOC106301991, LOC106299834, LOC106335766, LOC106306352,
LOC106324253, LOC106331795, LOC106334647, LOC106337939, LOC106315637, LOC106293141, LOC106337347, LOC106315504, LOC106333259, LOC106341738, LOC106292876, LOC106307928, LOC106310245, LOC106333675, LOC106331983, LOC106296026, LOC106343983, LOC106301943, LOC106308142, LOC106295957, LOC106335323, LOC106298773, LOC106299019, LOC106306743, LOC106312134,
LOC106323136, LOC106332525, LOC106332151, LOC106292518, LOC106326045, LOC106325701, LOC106341529, LOC106324333, LOC106300361, LOC106326768, LOC106338465, LOC106311780, LOC106313703, LOC106314109, TRNAT-UGU, LOC106300519, LOC106336161, LOC106304159, LOC106311021, LOC106296866, LOC106308015, LOC106317947, LOC106296647, TRNAR-UCU, LOC106335641,
LOC106301246, LOC106301456, LOC106323274, LOC106340622, LOC106331247, LOC106345137, LOC106310672, LOC106300198, LOC106329051, LOC106328387, LOC106317013, LOC106344584, LOC106322951, LOC106340303, LOC106301832, LOC106340073, LOC106333641, LOC106324701, LOC106308448, LOC106314977, LOC106340747, LOC106319435, LOC106293510, LOC106316973, LOC106325111,
LOC106322500, LOC106300825, LOC106313103, LOC106306821, LOC106300733, LOC106309498, LOC106302328, LOC106328944, LOC106298677, LOC106300397, LOC106329767, TRNAF-GAA, LOC106317203, LOC106305839, LOC106329088, LOC106295386, LOC106296662, LOC106298604, LOC106301722, LOC106315322, LOC106325010, LOC106331760, LOC106292576, LOC106341423, LOC106343811,
TRNAI-UAU, LOC106296088, LOC106293782, LOC106298675

Product: protein NLP7-like
